One subsystem of EMBL GEMs Thermanaeromonas toyohensis ToBE, a genome-scale metabolic model of Thermanaeromonas toyohensis ToBE: 3 reactions and 2 genes.
The model file names no subsystems; reactions are grouped by the subsystem or pathway that their identifiers have in BiGG, VMH, KEGG or MetaCyc, so a group may be only a fragment of its pathway.

1. Sulfite reductase (menaquinol) periplasmic
   3 Menaquinol 8 [cytosol] + 2 H+ [periplasm] + Sulfite [periplasm] => 3 Menaquinone 8 [cytosol] + 3 H2O [periplasm] + Hydrogen sulfide [periplasm]

2. Sulfite reductase (ferredoxin dependent)
   8 H+ + Sulfite + 3 Ferredoxin (reduced form 4:2) => 3 H2O + Hydrogen sulfide + 3 Ferredoxin (oxidized form 4:2)  (cytosol)
   Genes: WP_084666089.1 and WP_084666107.1

3. Sulfite reductase (NADPH2), EC 1.8.1.2
   5 H+ + 3 NADPH + Sulfite => 3 H2O + Hydrogen sulfide + 3 NADP+  (cytosol)
   Genes: WP_084666089.1 and WP_084666107.1

Subsystem: Sulfur metabolism